Iron-sulfur cluster biosynthesis in Paraburkholderia bannensis

Class: Cofactor biosynthesis. Proteins placed by automatic annotation (unreviewed entries).

Member: cysteine desulfurase (EC 2.8.1.7). Genes: iscS (F4827_001272, A0A7W9TU24)
  (sulfur carrier)-H + L-cysteine = (sulfur carrier)-SH + L-alanine [RHEA:43892]
